UDP-N-acetyl-alpha-D-glucosamine biosynthesis in Diplodia corticola

Class: Nucleotide-sugar biosynthesis. Proteins placed by automatic annotation (unreviewed entries).

Sub-pathway: N-acetyl-alpha-D-glucosamine 1-phosphate from alpha-D-glucosamine 6-phosphate (route I)
Step 1 of 2: glucosamine-phosphate N-acetyltransferase (EC 2.3.1.4). Genes: BKCO1_18000135 (A0A1J9R516)
  D-glucosamine 6-phosphate + acetyl-CoA = N-acetyl-D-glucosamine 6-phosphate + CoA + H(+) [RHEA:10292]
Step 2 of 2: phosphoacetylglucosamine mutase (EC 5.4.2.3). Genes: BKCO1_2000287 (A0A1J9RE54)
  N-acetyl-alpha-D-glucosamine 1-phosphate = N-acetyl-D-glucosamine 6-phosphate [RHEA:23804]

Sub-pathway: alpha-D-glucosamine 6-phosphate from D-fructose 6-phosphate
Step 1 of 1: glutamine--fructose-6-phosphate transaminase (isomerizing) (EC 2.6.1.16). Genes: BKCO1_3600039 (A0A1J9RY19)
  D-fructose 6-phosphate + L-glutamine = D-glucosamine 6-phosphate + L-glutamate [RHEA:13237]

Not placed at a step:
Other members. Genes: BKCO1_5500047 (A0A1J9QS52), BKCO1_12000149 (A0A1J9S6Y6)
